Fructose and mannose metabolism - Cellulomonas flavigena
KEGG pathway cfl00051
Organism: Cellulomonas flavigena (Prokaryotes > Bacteria > Actinomycetota > Cellulomonas)
The steps and any description are KEGG's general ones. This genome's genes are matched to them by orthology.
Class: Metabolism > Carbohydrate metabolism

GDP-Man biosynthesis, Fru-6P => GDP-Man (module M01000, complete in this genome):
Step 1: D-Fructose 6-phosphate <=> D-Mannose 6-phosphate. D-Mannose 6-phosphate <=> D-Fructose 6-phosphate (R00772, EC 5.3.1.8). Catalysed by mannose-6-phosphate isomerase: Cfla_2387.
Step 2: D-Mannose 6-phosphate <=> D-Mannose 1-phosphate (R01818, EC 5.4.2.8). Catalysed by phosphomannomutase: Cfla_1030, Cfla_3585.
Step 3: D-Mannose 1-phosphate => GDP-mannose. GTP + D-Mannose 1-phosphate <=> Diphosphate + GDP-mannose (R00885, EC 2.7.7.13). Catalysed by mannose-1-phosphate guanylyltransferase: Cfla_3595; mannose-1-phosphate guanylyltransferase: Cfla_1018.

Further reactions:
  GDP-mannose => GDP-4-dehydro-6-deoxy-D-mannose. GDP-mannose <=> GDP-4-dehydro-6-deoxy-D-mannose + H2O (R00888, EC 4.2.1.47). Catalysed by GDPmannose 4,6-dehydratase: Cfla_2366, Cfla_2367.
  D-Fructose => D-Fructose 6-phosphate. ATP + D-Fructose <=> ADP + D-Fructose 6-phosphate (R00760, EC 2.7.1.4). Catalysed by fructokinase: Cfla_0966.
  D-Fructose 6-phosphate => D-Fructose 1,6-bisphosphate. ATP + D-Fructose 6-phosphate <=> ADP + D-Fructose 1,6-bisphosphate (R00756, EC 2.7.1.11). Catalysed by ATP-dependent phosphofructokinase / diphosphate-dependent phosphofructokinase: Cfla_1961, Cfla_3475.
  D-Fructose 6-phosphate <=> D-Fructose 1,6-bisphosphate. Diphosphate + D-Fructose 6-phosphate <=> Orthophosphate + D-Fructose 1,6-bisphosphate (R00764, EC 2.7.1.90). Catalysed by diphosphate-dependent phosphofructokinase: Cfla_2066; ATP-dependent phosphofructokinase / diphosphate-dependent phosphofructokinase: Cfla_1961, Cfla_3475.
  D-Fructose 1,6-bisphosphate <=> D-Glyceraldehyde 3-phosphate. D-Fructose 1,6-bisphosphate <=> Glycerone phosphate + D-Glyceraldehyde 3-phosphate (R01068, EC 4.1.2.13). Catalysed by fructose-bisphosphate aldolase, class II: Cfla_2968.
  D-Glyceraldehyde 3-phosphate <=> Glycerone phosphate (R01015, EC 5.3.1.1). Catalysed by triosephosphate isomerase (TIM): Cfla_1941.
  D-Fructose 1-phosphate <=> Glycerone phosphate + D-Glyceraldehyde (R02568, EC 4.1.2.13). Catalysed by fructose-bisphosphate aldolase, class II: Cfla_2968.
  1,4-beta-D-Mannan => D-Mannose. 1,4-beta-D-Mannan + (n-1) H2O <=> n D-Mannose (R01332, EC 3.2.1.78). Catalysed by mannan endo-1,4-beta-mannosidase: Cfla_2811, Cfla_3193.
  alpha-D-Glucose <=> D-Fructose (R00878, EC 5.3.1.5). Catalysed by xylose isomerase: Cfla_0645.
  D-Sorbitol => alpha-D-Glucose. D-Sorbitol + Oxygen <=> alpha-D-Glucose + Hydrogen peroxide (R11620, EC 1.1.3.41). Catalysed by alditol oxidase: Cfla_0930.
  D-Allose 6-phosphate <=> D-Allulose 6-phosphate (R09030, EC 5.3.1.6). Catalysed by ribose 5-phosphate isomerase B: Cfla_0185, Cfla_1375.
  L-Fucose => L-Fucono-1,5-lactone. L-Fucose + NAD+ <=> L-Fucono-1,5-lactone + NADH + H+ (R08926, EC 1.1.1.122). Catalysed by D-threo-aldose 1-dehydrogenase: Cfla_3459.
  L-Fucono-1,5-lactone => L-Fuconate. L-Fucono-1,5-lactone + H2O <=> L-Fuconate (R10689, EC 3.1.1.120). Catalysed by L-fucono-1,5-lactonase: Cfla_3005.
  D-Mannitol 1-phosphate <=> Mannitol. D-Mannitol 1-phosphate + H2O <=> Mannitol + Orthophosphate (R02167, EC 3.1.3.22). Catalysed by mannitol-1-/sugar-/sorbitol-6-phosphatase: Cfla_0403.

Modules complete in this genome:
  GDP-Man biosynthesis, Fru-6P => GDP-Man (M01000)
